Complex: Predicted complex PCDHA11-PCDHA9-PCDHB14-PCDHGA10 and others
Organism: Homo sapiens
Complex Portal accession: CPX-22769

Components:
TGFB1I1 (Transforming growth factor beta-1-induced transcript 1 protein, UniProt O43294)
PCDHGA12 (Protocadherin gamma-A12, UniProt O60330)
PCDHB14 (Protocadherin beta-14, UniProt Q9Y5E9)
PCDHGB7 (Protocadherin gamma-B7, UniProt Q9Y5F8)
PCDHGB6 (Protocadherin gamma-B6, UniProt Q9Y5F9)
PCDHGB2 (Protocadherin gamma-B2, UniProt Q9Y5G2)
PCDHGA9 (Protocadherin gamma-A9, UniProt Q9Y5G4)
PCDHGA8 (Protocadherin gamma-A8, UniProt Q9Y5G5)
PCDHGA7 (Protocadherin gamma-A7, UniProt Q9Y5G6)
PCDHGA6 (Protocadherin gamma-A6, UniProt Q9Y5G7)
PCDHGA5 (Protocadherin gamma-A5, UniProt Q9Y5G8)
PCDHGA4 (Protocadherin gamma-A4, UniProt Q9Y5G9)
PCDHGA3 (Protocadherin gamma-A3, UniProt Q9Y5H0)
PCDHGA10 (Protocadherin gamma-A10, UniProt Q9Y5H3)
PCDHA9 (Protocadherin alpha-9, UniProt Q9Y5H5)
PCDHA11 (Protocadherin alpha-11, UniProt Q9Y5I1)

hu.MAP: huMAP3_10439.1
Evidence: machine learning method evidence used in automatic assertion (ECO:0008004)